Organism: Thalassotalea piscium. Proteins placed by automatic annotation (unreviewed entries).

Member: acyl phosphate:glycerol-3-phosphate acyltransferase (EC 2.3.1.275). Genes: plsY (HNQ55_000031, A0A7X0NDR6)
  an acyl phosphate + sn-glycerol 3-phosphate = a 1-acyl-sn-glycero-3-phosphate + phosphate [RHEA:34075]
Member: phosphate acyltransferase (EC 2.3.1.274). Genes: plsX (HNQ55_000604, A0A7X0NES2)
  a fatty acyl-[ACP] + phosphate = an acyl phosphate + holo-[ACP] [RHEA:42292]

Pathway: phospholipid metabolism (lipid metabolism) in Thalassotalea piscium.
